Organism: Micromonospora globispora. Proteins placed by automatic annotation (unreviewed entries).

Sub-pathway: IMP from 5-formamido-1-(5-phospho-D-ribosyl)imidazole-4-carboxamide
Step 1 of 1: IMP cyclohydrolase (EC 3.5.4.10); phosphoribosylaminoimidazolecarboxamide formyltransferase (EC 2.1.2.3). Genes: purH (DLJ46_28950, A0A317JV57)
  IMP + H2O = 5-formamido-1-(5-phospho-D-ribosyl)imidazole-4-carboxamide [RHEA:18445]
  (6R)-10-formyltetrahydrofolate + 5-amino-1-(5-phospho-beta-D-ribosyl)imidazole-4-carboxamide = 5-formamido-1-(5-phospho-D-ribosyl)imidazole-4-carboxamide + (6S)-5,6,7,8-tetrahydrofolate [RHEA:22192]

Sub-pathway: N(1)-(5-phospho-D-ribosyl)glycinamide from 5-phospho-alpha-D-ribose 1-diphosphate
Step 1 of 2: amidophosphoribosyltransferase (EC 2.4.2.14). Genes: purF (DLJ46_25040, A0A317JUZ8)
  5-phospho-beta-D-ribosylamine + L-glutamate + diphosphate = 5-phospho-alpha-D-ribose 1-diphosphate + L-glutamine + H2O [RHEA:14905]
Step 2 of 2: phosphoribosylamine--glycine ligase (EC 6.3.4.13). Genes: purD (DLJ46_21340, A0A317JXH8)
  5-phospho-beta-D-ribosylamine + glycine + ATP = N(1)-(5-phospho-beta-D-ribosyl)glycinamide + ADP + phosphate + H(+) [RHEA:17453]

Sub-pathway: N(2)-formyl-N(1)-(5-phospho-D-ribosyl)glycinamide from N(1)-(5-phospho-D-ribosyl)glycinamide (10-formyl THF route)
Step 1 of 1: phosphoribosylglycinamide formyltransferase 1 (EC 2.1.2.2). Genes: purN (DLJ46_28945, A0A317JXL1)
  N(1)-(5-phospho-beta-D-ribosyl)glycinamide + (6R)-10-formyltetrahydrofolate = N(2)-formyl-N(1)-(5-phospho-beta-D-ribosyl)glycinamide + (6S)-5,6,7,8-tetrahydrofolate + H(+) [RHEA:15053]

Sub-pathway: 5-amino-1-(5-phospho-D-ribosyl)imidazole from N(2)-formyl-N(1)-(5-phospho-D-ribosyl)glycinamide
Step 1 of 2: phosphoribosylformylglycinamidine synthase (EC 6.3.5.3). Genes: purS (DLJ46_25070, A0A317JVF0), purL (DLJ46_25060, A0A317K099)
  N(2)-formyl-N(1)-(5-phospho-beta-D-ribosyl)glycinamide + L-glutamine + ATP + H2O = 2-formamido-N(1)-(5-O-phospho-beta-D-ribosyl)acetamidine + L-glutamate + ADP + phosphate + H(+) [RHEA:17129]
Step 1 of 2: phosphoribosylformylglycinamidine synthase (EC 6.3.5.3); glutaminase (EC 3.5.1.2). Genes: purQ (DLJ46_25065, A0A317JX95)
  N(2)-formyl-N(1)-(5-phospho-beta-D-ribosyl)glycinamide + L-glutamine + ATP + H2O = 2-formamido-N(1)-(5-O-phospho-beta-D-ribosyl)acetamidine + L-glutamate + ADP + phosphate + H(+) [RHEA:17129]
  L-glutamine + H2O = L-glutamate + NH4(+) [RHEA:15889]
Step 2 of 2: phosphoribosylformylglycinamidine cyclo-ligase (EC 6.3.3.1). Genes: purM (DLJ46_25035, A0A317JWA2)
  2-formamido-N(1)-(5-O-phospho-beta-D-ribosyl)acetamidine + ATP = 5-amino-1-(5-phospho-beta-D-ribosyl)imidazole + ADP + phosphate + H(+) [RHEA:23032]

Sub-pathway: 5-amino-1-(5-phospho-D-ribosyl)imidazole-4-carboxylate from 5-amino-1-(5-phospho-D-ribosyl)imidazole (N5-CAIR route)
Step 1 of 2: 5-(carboxyamino)imidazole ribonucleotide synthase (EC 6.3.4.18). Genes: purK (DLJ46_16970, A0A317K4H2)
  5-amino-1-(5-phospho-beta-D-ribosyl)imidazole + hydrogencarbonate + ATP = 5-carboxyamino-1-(5-phospho-D-ribosyl)imidazole + ADP + phosphate + 2 H(+) [RHEA:19317]
Step 2 of 2: 5-(carboxyamino)imidazole ribonucleotide mutase (EC 5.4.99.18). Genes: purE (DLJ46_16975, A0A317K6N8)
  5-carboxyamino-1-(5-phospho-D-ribosyl)imidazole + H(+) = 5-amino-1-(5-phospho-D-ribosyl)imidazole-4-carboxylate [RHEA:13193]

Sub-pathway: 5-amino-1-(5-phospho-D-ribosyl)imidazole-4-carboxamide from 5-amino-1-(5-phospho-D-ribosyl)imidazole-4-carboxylate
Step 1 of 2: phosphoribosylaminoimidazolesuccinocarboxamide synthase (EC 6.3.2.6). Genes: purC (DLJ46_15815, A0A317K2A4)
  5-amino-1-(5-phospho-D-ribosyl)imidazole-4-carboxylate + L-aspartate + ATP = (2S)-2-[5-amino-1-(5-phospho-beta-D-ribosyl)imidazole-4-carboxamido]succinate + ADP + phosphate + 2 H(+) [RHEA:22628]
Step 2 of 2: adenylosuccinate lyase (EC 4.3.2.2). Genes: DLJ46_21260 (A0A317JZJ9)
  (2S)-2-[5-amino-1-(5-phospho-beta-D-ribosyl)imidazole-4-carboxamido]succinate = 5-amino-1-(5-phospho-beta-D-ribosyl)imidazole-4-carboxamide + fumarate [RHEA:23920]
  N(6)-(1,2-dicarboxyethyl)-AMP = fumarate + AMP [RHEA:16853]

Pathway: IMP biosynthesis via de novo pathway (purine metabolism) in Micromonospora globispora.
